One subsystem of 16bestgem Undaria pinnatifida, a genome-scale metabolic model of Undaria pinnatifida: 10 reactions and 51 genes.

1. Ethanol:NAD+ oxidoreductase
   ethanol + NAD+ <=> acetaldehyde + NADH + H+  (cytosol)
   Genes: (UNPIN0048CG0030 and UNPIN0915CG0060 and UNPIN0915CG0050 and UNPIN0048CG0040 and UNPIN0048CG0010 and UNPIN0048CG0020 and UNPIN0048CG0050) or (UNPIN0280CG0070) or (UNPIN0250CG0020) or (UNPIN0889CG0010) or (UNPIN0889CG0020 and UNPIN0889CG0010) or (UNPIN2591CG0010 and UNPIN1120CG0040 and UNPIN2893CG0010 and UNPIN2812CG0010) or (UNPIN2591CG0010 and UNPIN1120CG0040 and UNPIN2893CG0010 and UNPIN2812CG0010 and UNPIN0460CG0010) or (UNPIN0053CG0130) or (UNPIN0018CG0230) or (UNPIN1120CG0030)

2. (R)-Lactate:NAD+ oxidoreductase
   (R)-lactate + NAD+ <=> pyruvate + NADH + H+  (cytosol)
   Genes: (UNPIN0084CG0250) or (UNPIN0280CG0030) or (UNPIN0425CG0040) or (UNPIN0175CG0120) or (UNPIN0657CG0050)

3. (S)-Malate hydro-lyase
   (S)-malate <=> fumarate + H2O  (cytosol)
   Genes: (UNPIN0104CG0160) or (UNPIN0567CG0080) or (UNPIN0046CG0330)

4. succinate dehydrogenase (ubiquinone)
   a menaquinol + fumarate <=> a menaquinone + succinate  (cytosol)
   Genes: (UNPIN1077CG0020) or (UNPIN0068CG0360) or (UNPIN0490CG0030) or (UNPIN0342CG0130) or (UNPIN0059CG0270)

5. IDH (ambiguous)
   D-threo-isocitrate + NADP+ <=> 2-oxoglutarate + CO2 + NADPH  (cytosol)
   Genes: UNPIN0088CG0400

6. (S)-malate:NAD+ oxidoreductase
   (S)-malate + NAD+ <=> oxaloacetate + NADH + H+  (cytosol)
   Genes: (UNPIN0175CG0090) or (UNPIN0350CG0120 and UNPIN0111CG0020) or (UNPIN0032CG0130) or (UNPIN0136CG0270) or (UNPIN0111CG0020) or (UNPIN0350CG0120)

7. Citrate oxaloacetate-lyase ((pro-3S)-CH2COO- -> acetyl-CoA)
   acetyl-CoA + H2O + oxaloacetate => citrate + CoA + H+  (cytosol)
   Genes: (UNPIN0013CG0610) or (UNPIN0294CG0160)

8. PEP carboxylase
   phosphoenolpyruvate + hydrogencarbonate => phosphate + oxaloacetate  (cytosol)
   Genes: (UNPIN0151CG0080) or (UNPIN0225CG0170)

9. ATP:pyruvate O2-phosphotransferase
   H+ + phosphoenolpyruvate + ADP => pyruvate + ATP  (cytosol)
   Genes: (UNPIN0138CG0280) or (UNPIN0091CG0030) or (UNPIN0191CG0170) or (UNPIN0004CG0580) or (UNPIN3599CG0020) or (UNPIN1292CG0050)

10. Acetyl-CoA:orthophosphate acetyltransferase
   phosphate + acetyl-CoA <=> acetyl phosphate + CoA  (cytosol)
   Genes: (UNPIN0005CG0810 and UNPIN0005CG0800) or (UNPIN0014CG0440) or (UNPIN0005CG0810)

Genes: UNPIN0048CG0030, UNPIN0915CG0060, UNPIN0915CG0050, UNPIN0048CG0040, UNPIN0048CG0010, UNPIN0048CG0020, UNPIN0048CG0050, UNPIN0280CG0070, UNPIN0250CG0020, UNPIN0889CG0010, UNPIN0889CG0020, UNPIN2591CG0010, UNPIN1120CG0040, UNPIN2893CG0010, UNPIN2812CG0010, UNPIN0460CG0010, UNPIN0053CG0130, UNPIN0018CG0230, UNPIN1120CG0030, UNPIN0013CG0610, UNPIN0294CG0160, UNPIN0084CG0250, UNPIN0280CG0030, UNPIN0425CG0040, UNPIN0175CG0120, UNPIN0657CG0050, UNPIN0104CG0160, UNPIN0567CG0080, UNPIN0046CG0330, UNPIN0088CG0400, UNPIN0175CG0090, UNPIN0350CG0120, UNPIN0111CG0020, UNPIN0032CG0130, UNPIN0136CG0270, UNPIN0151CG0080, UNPIN0225CG0170, UNPIN0138CG0280, UNPIN0091CG0030, UNPIN0191CG0170, UNPIN0004CG0580, UNPIN3599CG0020, UNPIN1292CG0050, UNPIN0005CG0810, UNPIN0005CG0800, UNPIN0014CG0440, UNPIN1077CG0020, UNPIN0068CG0360, UNPIN0490CG0030, UNPIN0342CG0130, UNPIN0059CG0270

Subsystem: mixed acid fermentation